Axon guidance

Organism: Rattus norvegicus
Source: Reactome R-RNO-422475; GO: axon guidance (GO:0007411)

Inferred computationally, by protein orthology, from the curated human pathway; names of forms and residue numbers follow that pathway's proteins.

Part of: Nervous system development
Child pathways:
- Semaphorin interactions
- EPH-Ephrin signaling
- NCAM signaling for neurite out-growth
- L1CAM interactions
- Netrin-1 signaling
- Reelin signalling pathway
- Signaling by ROBO receptors
- RET signaling

PMID: 29226467, 21326323, 31467195, 31000796, 23103869

Genes (sub-pathways included) (219): A0A8I5YCC9, Actb, Actg1, Actr2, Actr3, Ank1, Ap2a1, Ap2a2, Ap2b1, Ap2m1, Ap2s1, Aph1b, Arhgap35, Arhgef11, Arhgef12, Arhgef28, Arhgef7, Arpc1a, Arpc1b, Arpc2, Arpc3, Arpc5, Artn, B2B9A9, B2RZ72, Ca14, Cd72, Cdc42, Cdk5, Cdk5r1, Clta, Cltc, Col4a1, Col4a2, Creb1, Crmp1, Csnk2a1, Csnk2a2, Csnk2b, Dab1, Dcc, Dnm1, Dnm2, Dnm3, Dok1, Dok2, Dok4, Dok5, Dok6, Dpysl2, Dpysl3, Dpysl4, Dpysl5, Dscam, Dscaml1, Efna1, Efna2, Efna4, Efna5, Efnb1, Efnb3, Egfr, Epha1, Epha10, Epha2, Epha3, Epha4, Epha5, Epha6, Epha7, Ephb1, Ephb2, Ephb3, Ephb4, Ephb6, Erbb2, Ezr, F7F1M3, Farp2, Fes, Fgfr1, Frs2, Fyn, Gab1, Gab2, Gap43, Gdnf, Gfra1, Gfra2, Gfra4, Git1, Grb10, Grb2, Grb7, Grin1, Grin2b, Gsk3b, Hras, Hsp90aa1, Hsp90ab1, Irs2, Itga2b, Itga9, Itgav, Itgb1, Itgb3, Itsn1, Kalrn, Kif4a, Kif4b, Kras, L1cam, Limk1, Lyn, Lypla2, Map2k1, Map2k2, Mapk1, Mapk3, Mapk7, Met, Mmp2, Mmp9, Msn, Myl12a, Myo9b, Ncam1, Nck1, Nck2, Ncstn, Nfasc, Ngef, Nras, Nrp1, Nrtn, Ntn4, Numb, Pak1, Pak2, Pak3, Pdlim7, Pik3ca, Pik3cb, Pik3cd, Pik3r1, Pik3r2, Pik3r3, Pip5k1c, Plcg1, Plxna1, Plxna2, Plxna3, Plxna4, Plxnb1, Plxnb3, Plxnc1, Plxnd1, Prkaca, Prkacb, Prkca, Prkcq, Psen1, Psen2, Psenen, Pspn, Ptk2, Ptpn11, Ptpra, Ptprc, Rac1, Ranbp9, Rap1gap, Rasa1, Rdx, Reln, Ret, Rhoa, Rhob, Rhoc, Rnd1, Rock1, Rock2, Rps6ka5, Rras, Sdc2, Sdcbp, Sema3a, Sema3e, Sema4a, Sema4d, Sema5a, Sema6d, Sema7a, Sh3gl2, Sh3kbp1, Shank3, Shc1, Shc3, Sos1, Spta1, Sptan1, Sptb, Sptbn1, Sptbn2, Sptbn4, Sptbn5, Src, St8sia2, St8sia4, Tiam1, Tln1, Trem2, Trio, Tyrobp, Unc5a, Vav2, Vav3, Vldlr, Yes1